Organism: Manihot esculenta
Source: MapMan bin assignment (MapMan store resource 540)

Transcription factor (6):
LOC110602109 LOC110611791 LOC110621330 LOC110622976 LOC110628597 manes.s107600

Regulatory protein (6):
LOC110609758, LOC110603965, LOC110616455, manes.18g052600, LOC110614134, LOC110615059

MapMan bin: Nutrient uptake > phosphorus assimilation > phosphate signalling
Identifier: 25.3.1
Parent bin: Nutrient uptake > phosphorus assimilation
Child terms with annotated genes: Nutrient uptake > phosphorus assimilation > phosphate signalling > transcription factor (PHR1) (6); Nutrient uptake > phosphorus assimilation > phosphate signalling > regulatory protein (SPX) (6)
